Coenzyme A biosynthesis in Mannheimia bovis

Class: Cofactor biosynthesis. Proteins placed by automatic annotation (unreviewed entries).

Sub-pathway: CoA from (R)-pantothenate
Step 1 of 5: pantothenate kinase (EC 2.7.1.33). Genes: coaA (ICJ55_03105, A0A7H1C447)
  (R)-pantothenate + ATP = (R)-4'-phosphopantothenate + ADP + H(+) [RHEA:16373]
Step 3 of 5: phosphopantothenoylcysteine decarboxylase (EC 4.1.1.36); phosphopantothenate--cysteine ligase (CTP) (EC 6.3.2.5). Genes: coaBC (ICJ55_03275, A0A7H1C475)
  N-[(R)-4-phosphopantothenoyl]-L-cysteine + H(+) = (R)-4'-phosphopantetheine + CO2 [RHEA:16793]
  (R)-4'-phosphopantothenate + L-cysteine + CTP = N-[(R)-4-phosphopantothenoyl]-L-cysteine + CMP + diphosphate + H(+) [RHEA:19397]
Step 4 of 5: pantetheine-phosphate adenylyltransferase (EC 2.7.7.3). Genes: coaD (ICJ55_05590, A0A7H1BZU2)
  (R)-4'-phosphopantetheine + ATP + H(+) = 3'-dephospho-CoA + diphosphate [RHEA:19801]
Step 5 of 5: dephospho-CoA kinase (EC 2.7.1.24). Genes: coaE (ICJ55_08860, A0A7H1C1I9)
  3'-dephospho-CoA + ATP = ADP + CoA + H(+) [RHEA:18245]
